Threonine and Lysine Metabolism in Saccharomonospora viridis DSM 43017
Subsystem of EMBL GEMs Saccharomonospora viridis DSM 43017, a genome-scale metabolic model of Saccharomonospora viridis DSM 43017. It holds 13 reactions and 17 genes.
The model file names no subsystems; reactions are grouped by the subsystem or pathway that their identifiers have in BiGG, VMH, KEGG or MetaCyc, so a group may be only a fragment of its pathway.

reaction | equation | compartment | EC | gene rule | PMID
ASPK: Aspartate kinase | L-Aspartate + ATP <-> 4-Phospho-L-aspartate + ADP | cytosol | 2.7.2.4 | WP_015787901.1 | -
ASAD: Aspartate-semialdehyde dehydrogenase | L-Aspartate 4-semialdehyde + NADP+ + Phosphate <-> 4-Phospho-L-aspartate + H+ + NADPH | cytosol | 1.2.1.11 | WP_015787900.1 | -
ATHRDHr: L-allo-threonine dehydrogenase | L-Allo-threonine + NADP+ <-> L-2-Amino-3-oxobutanoate + H+ + NADPH | cytosol | 1.1.1.381 | WP_012795778.1 | -
HSDy: Homoserine dehydrogenase (NADPH) | L-Homoserine + NADP+ <-> L-Aspartate 4-semialdehyde + H+ + NADPH | cytosol | 1.1.1.3 | WP_015787286.1 | -
DHDPS: Dihydrodipicolinate synthase | L-Aspartate 4-semialdehyde + Pyruvate -> 2,3-Dihydrodipicolinate + H+ + 2 H2O | cytosol | - | WP_015786831.1 | -
DHDPRy: Dihydrodipicolinate reductase (NADPH) | 2,3-Dihydrodipicolinate + H+ + NADPH -> NADP+ + 2,3,4,5-Tetrahydrodipicolinate | cytosol | 1.3.1.26 | WP_015785826.1 | -
THDPS: Tetrahydrodipicolinate succinylase | H2O + Succinyl-CoA + 2,3,4,5-Tetrahydrodipicolinate -> CoA + N-Succinyl-2-L-amino-6-oxoheptanedioate | cytosol | 2.3.1.117 | WP_012795966.1 or WP_012796127.1 | -
SDPTA: Succinyldiaminopimelate transaminase | 2-Oxoglutarate + N-Succinyl-LL-2,6-diaminoheptanedioate <-> L-Glutamate + N-Succinyl-2-L-amino-6-oxoheptanedioate | cytosol | 2.6.1.17 | WP_012795756.1 or WP_012796126.1 | -
HSK: Homoserine kinase | ATP + L-Homoserine -> ADP + H+ + O-Phospho-L-homoserine | cytosol | 2.7.1.39 | WP_015787284.1 | -
THRS: Threonine synthase | H2O + O-Phospho-L-homoserine -> Phosphate + L-Threonine | cytosol | 4.2.3.1 | WP_015785625.1 or WP_015787285.1 | -
SDPDS: Succinyl-diaminopimelate desuccinylase | H2O + N-Succinyl-LL-2,6-diaminoheptanedioate -> LL-2,6-Diaminoheptanedioate + Succinate | cytosol | 3.5.1.18 | WP_012796129.1 or WP_015786324.1 | -
DAPE: Diaminopimelate epimerase | LL-2,6-Diaminoheptanedioate <-> Meso-2,6-Diaminoheptanedioate | cytosol | 5.1.1.7 | WP_015787057.1 | -
DAPDC: Diaminopimelate decarboxylase | Meso-2,6-Diaminoheptanedioate + H+ -> CO2 + L-Lysine | cytosol | 4.1.1.20 | WP_015787287.1 | -

Genes: WP_015787900.1, WP_015787901.1, WP_012795778.1, WP_015787287.1, WP_015787057.1, WP_015785826.1, WP_015786831.1, WP_015787286.1, WP_015787284.1, WP_012796129.1, WP_015786324.1, WP_012795756.1, WP_012796126.1, WP_012795966.1, WP_012796127.1, WP_015785625.1, WP_015787285.1